Organism: Rattus norvegicus (translated from human by orthology)

Regulation collected from pathway and interaction resources:
- A0A0G2JSI8 regulates transcription of [this gene product] [HTRIdb; PMID 20610535]
- Foxp3 regulates transcription of [this gene product] [HTRIdb; PMID 20554955]

Target: Tut7
Identifier: A0A8I6GE00